# Cellular respiration > oxidative phosphorylation > cytochrome c > cytochrome c protein

Organism: Selaginella moellendorffii
Source: MapMan bin assignment (PLAZA 5.0)

Genes assigned to this bin (3):
- SMO114G0089
- SMO116G0350
- SMO118G0393

Identifier: 2.4.4.1
Parent bin: Cellular respiration > oxidative phosphorylation > cytochrome c
